Cytoskeleton organisation > microtubular network > microtubule dynamics > cortical microtubule organisation > regulatory protein (CORD)
Capsicum annuum, MapMan bin assignment (PLAZA 5.0)

Identifier: 20.1.5.4.2
Parent bin: Cytoskeleton organisation > microtubular network > microtubule dynamics > cortical microtubule organisation

Genes assigned to this bin (8):
CAN.G1243.11, CAN.G1361.8, CAN.G1710.7, CAN.G196.2, CAN.G388.57, CAN.G606.55, CAN.G65.154, CAN.G862.33
